Ubiquinone biosynthesis in Olsenella uli DSM 7084

Genome GCF_000143845.1 (Actinomycetota); 4 of 9 orthologous groups present.

- UbiD, 3-polyprenyl-4-hydroxybenzoate decarboxylase catalytic subunit (COG0043; EC 4.1.1.98): OLSU_RS07340 (WP_013252321.1, 484 aa)
- UbiX, 3-polyprenyl-4-hydroxybenzoate decarboxylase partner subunit (COG0163; EC 2.5.1.129): OLSU_RS07325 (WP_013252318.1, 194 aa)
- AarF, Probable protein kinase of UbiI (COG0661): OLSU_RS03560 (WP_013251586.1, 582 aa)
- UbiG, 2-polyprenyl-6-hydroxyphenol methylase (COG2227; EC 2.1.1.222): OLSU_RS01175 (WP_013251111.1, 215 aa)
Not found in this genome: UbiC (COG3161), UbiA (COG0382), UbiH (COG0654), COQ7 (COG2941), COQ4 (COG5031)
